L-proline degradation into L-glutamate in Vibrio scophthalmi

Class: Amino-acid degradation. Proteins placed by automatic annotation (unreviewed entries).

Sub-pathway: L-glutamate from L-proline
Step 2 of 2: L-glutamate gamma-semialdehyde dehydrogenase (EC 1.2.1.88); proline dehydrogenase (EC 1.5.5.2). Genes: putA (VSVS05_04163, A0A1C7FJK2)
  L-glutamate 5-semialdehyde + NAD(+) + H2O = L-glutamate + NADH + 2 H(+) [RHEA:30235]
  L-proline + a quinone = (S)-1-pyrroline-5-carboxylate + a quinol + H(+) [RHEA:23784]
